One subsystem of Methylocystis_hirsuta (SergioBordel/ModelsMethanotrophs), a genome-scale metabolic model of Methylocystis hirsuta: 8 reactions and 10 genes.
The model file names no subsystems; reactions are grouped by the subsystem or pathway that their identifiers have in BiGG, VMH, KEGG or MetaCyc, so a group may be only a fragment of its pathway.

1. 3 Oxopropanoate NAD plus oxidoreductase decarboxylating CoA acetylating, EC 1.2.1.18, 1.2.1.27
   NAD + CoA + 3-Oxopropanoate <-> NADH + CO2 + Acetyl-CoA  (cytosol_0)
   Genes: 369798.4.peg.3316

2. N-Acetyl-beta-alanine amidohydrolase, EC 3.5.1.21
   H2O + N-Acetyl-beta-alanine <-> Acetate + beta-Alanine  (cytosol_0)
   Genes: 369798.4.peg.804

3. 3 aminopropanal NAD plus oxidoreductase, EC 1.2.1.-, 1.2.1.19, 1.2.1.3
   NADH + 2 H+ + beta-Alanine <-> H2O + NAD + 3-Aminopropanal  (cytosol_0)
   Genes: 369798.4.peg.3939 or 369798.4.peg.4546

4. Pantoate beta alanine ligase AMP forming, EC 6.3.2.1
   ATP + beta-Alanine + Pantoate -> PPi + AMP + 2 H+ + PAN  (cytosol_0)
   Genes: 369798.4.peg.3450

5. rxn02261, EC 3.1.2.4
   CoA + 2 H+ + Hydracrylic acid <-> H2O + 3-Hydroxypropanoyl-CoA  (cytosol_0)
   Genes: 369798.4.peg.3327

6. 3-Hydroxypropionyl-CoA hydro-lyase, EC 4.2.1.116, 4.2.1.17
   3-Hydroxypropanoyl-CoA <-> H2O + Acrylyl-CoA  (cytosol_0)
   Genes: 369798.4.peg.2002 or 369798.4.peg.1412 or 369798.4.peg.3674 or 369798.4.peg.2002 or 369798.4.peg.1412 or 369798.4.peg.3674 or 369798.4.peg.2002 or 369798.4.peg.1412 or 369798.4.peg.3674 or 369798.4.peg.2002 or 369798.4.peg.1412 or 369798.4.peg.3674

7. beta alanyl CoA ammonia lyase acryloyl CoA forming, EC 4.3.1.6
   beta-Alanyl-CoA <-> NH3 + Acrylyl-CoA  (cytosol_0)
   Genes: 369798.4.peg.444 or 369798.4.peg.444

8. L aspartate 1 carboxy lyase beta alanine forming, EC 4.1.1.11, 4.1.1.15
   L-Aspartate + H+ -> CO2 + beta-Alanine  (cytosol_0)

Subsystem: beta-Alanine metabolism